Organism: Malaciobacter halophilus. Proteins placed by automatic annotation (unreviewed entries).

Sub-pathway: L-glutamate 5-semialdehyde from L-glutamate
Step 1 of 2: glutamate 5-kinase (EC 2.7.2.11). Genes: proB (CP960_02975, A0A2N1J5D3)
  L-glutamate + ATP = L-glutamyl 5-phosphate + ADP [RHEA:14877]
Step 2 of 2: glutamate-5-semialdehyde dehydrogenase (EC 1.2.1.41). Genes: proA (CP960_12995, A0A2N1IZK3)
  L-glutamate 5-semialdehyde + phosphate + NADP(+) = L-glutamyl 5-phosphate + NADPH + H(+) [RHEA:19541]

Sub-pathway: L-proline from L-glutamate 5-semialdehyde
Step 1 of 1: pyrroline-5-carboxylate reductase (EC 1.5.1.2). Genes: proC (CP960_06210, A0A2N1J3L5)
  L-proline + NADP(+) = (S)-1-pyrroline-5-carboxylate + NADPH + 2 H(+) [RHEA:14109]
  L-proline + NAD(+) = (S)-1-pyrroline-5-carboxylate + NADH + 2 H(+) [RHEA:14105]

Pathway: L-proline biosynthesis (amino-acid biosynthesis) in Malaciobacter halophilus.
